Organism: Solanum lycopersicum
Source: MapMan bin assignment (MapMan store resource 539)

Genes assigned to this bin (1):
- Solyc02g093620

MapMan bin: Photosynthesis > photophosphorylation > photosystem II > assembly > psbJ/psbN-translation activator (LPE1)
Identifier: 1.1.1.3.18
Parent bin: Photosynthesis > photophosphorylation > photosystem II > assembly
